EMBL GEMs Eubacterium nodatum ATCC 33099: Transport, Inner Membrane
Organism: Eubacterium nodatum ATCC 33099
53 reactions and 12 genes.
The model file names no subsystems; reactions are grouped by the subsystem or pathway that their identifiers have in BiGG, VMH, KEGG or MetaCyc, so a group may be only a fragment of its pathway.

reaction | equation | compartment | EC | gene rule | PMID
2-Acyl-sn-glycero-3-phosphatidate (n-C12:0) transporter via facilitated diffusion (periplasm) | 2-dodecanoyl-sn-glycerol 3-phosphate [periplasm] -> 2-dodecanoyl-sn-glycerol 3-phosphate [cytosol] | several | - | - | -
2-Acyl-sn-glycero-3-phosphatidate (n-C14:0) transporter via facilitated diffusion (periplasm) | 2-tetradecanoyl-sn-glycerol 3-phosphate [periplasm] -> 2-tetradecanoyl-sn-glycerol 3-phosphate [cytosol] | several | - | - | -
2-Acyl-sn-glycero-3-phosphatidate (n-C14:1) transporter via facilitated diffusion (periplasm) | 2-tetradec-7-enoyl-sn-glycerol 3-phosphate [periplasm] -> 2-tetradec-7-enoyl-sn-glycerol 3-phosphate [cytosol] | several | - | - | -
2-Acyl-sn-glycero-3-phosphatidate (n-C16:1) transporter via facilitated diffusion (periplasm) | 2-hexadec-9-enoyl-sn-glycerol 3-phosphate [periplasm] -> 2-hexadec-9-enoyl-sn-glycerol 3-phosphate [cytosol] | several | - | - | -
2-Acyl-sn-glycero-3-phosphatidate (n-C18:0) transporter via facilitated diffusion (periplasm) | 2-octadecanoyl-sn-glycerol 3-phosphate [periplasm] -> 2-octadecanoyl-sn-glycerol 3-phosphate [cytosol] | several | - | - | -
2-Acyl-sn-glycero-3-phosphatidate (n-C18:1) transporter via facilitated diffusion (periplasm) | 2-octadec-11-enoyl-sn-glycerol 3-phosphate [periplasm] -> 2-octadec-11-enoyl-sn-glycerol 3-phosphate [cytosol] | several | - | - | -
2-Acyl-sn-glycero-3-phosphoethanolamine (n-C12:0) transporter via facilitated diffusion (periplasm) | 2-Acyl-sn-glycero-3-phosphoethanolamine (n-C12:0) [periplasm] -> 2-Acyl-sn-glycero-3-phosphoethanolamine (n-C12:0) [cytosol] | several | - | - | -
2-Acyl-sn-glycero-3-phosphoethanolamine (n-C14:0) transporter via facilitated diffusion (periplasm) | 2-Acyl-sn-glycero-3-phosphoethanolamine (n-C14:0) [periplasm] -> 2-Acyl-sn-glycero-3-phosphoethanolamine (n-C14:0) [cytosol] | several | - | - | -
2-Acyl-sn-glycero-3-phosphoethanolamine (n-C14:1) transporter via facilitated diffusion (periplasm) | 2-Acyl-sn-glycero-3-phosphoethanolamine (n-C14:1) [periplasm] -> 2-Acyl-sn-glycero-3-phosphoethanolamine (n-C14:1) [cytosol] | several | - | - | -
2-Acyl-sn-glycero-3-phosphoethanolamine (n-C16:0) transporter via facilitated diffusion (periplasm) | 2-Acyl-sn-glycero-3-phosphoethanolamine (n-C16:0) [periplasm] -> 2-Acyl-sn-glycero-3-phosphoethanolamine (n-C16:0) [cytosol] | several | - | - | -
2-Acyl-sn-glycero-3-phosphoethanolamine (n-C16:1) transporter via facilitated diffusion (periplasm) | 2-Acyl-sn-glycero-3-phosphoethanolamine (n-C16:1) [periplasm] -> 2-Acyl-sn-glycero-3-phosphoethanolamine (n-C16:1) [cytosol] | several | - | - | -
2-Acyl-sn-glycero-3-phosphoethanolamine (n-C18:0) transporter via facilitated diffusion (periplasm) | 2-Acyl-sn-glycero-3-phosphoethanolamine (n-C18:0) [periplasm] -> 2-Acyl-sn-glycero-3-phosphoethanolamine (n-C18:0) [cytosol] | several | - | - | -
2-Acyl-sn-glycero-3-phosphoethanolamine (n-C18:1) transporter via facilitated diffusion (periplasm) | 2-Acyl-sn-glycero-3-phosphoethanolamine (n-C18:1) [periplasm] -> 2-Acyl-sn-glycero-3-phosphoethanolamine (n-C18:1) [cytosol] | several | - | - | -
2-Acyl-sn-glycero-3-phosphoglycerol (n-C12:0) transporter via facilitated diffusion (periplasm) | 2-Acyl-sn-glycero-3-phosphoglycerol (n-C12:0) [periplasm] -> 2-Acyl-sn-glycero-3-phosphoglycerol (n-C12:0) [cytosol] | several | - | - | -
2-Acyl-sn-glycero-3-phosphoglycerol (n-C18:1) transporter via facilitated diffusion (periplasm) | 2-Acyl-sn-glycero-3-phosphoglycerol (n-C18:1) [periplasm] -> 2-Acyl-sn-glycero-3-phosphoglycerol (n-C18:1) [cytosol] | several | - | - | -
Acetoacetate transport via proton symport  (periplasm) | Acetoacetate [periplasm] + H+ [periplasm] <-> Acetoacetate [cytosol] + H+ [cytosol] | several | - | WP_034819231.1 | -
Adenine transport via proton symport (reversible) (periplasm) | Adenine [periplasm] + H+ [periplasm] <-> Adenine [cytosol] + H+ [cytosol] | several | - | WP_034818695.1 | -
Arginine/agmatine antiport (periplasm) | Agmatine [cytosol] + L-Arginine [periplasm] <-> L-Arginine [cytosol] + Agmatine [periplasm] | several | - | - | -
Butyrate transport via proton symport, reversible (periplasm) | Butyrate (n-C4:0) [periplasm] + H+ [periplasm] <-> Butyrate (n-C4:0) [cytosol] + H+ [cytosol] | several | - | WP_034819231.1 | -
Copper transport via ABC system (periplasm) | ATP [cytosol] + H2O [cytosol] + Cu2+ [periplasm] -> ADP [cytosol] + Cu2+ [cytosol] + H+ [cytosol] + Phosphate [cytosol] | several | 3.6.3.4 | WP_034819980.1 and WP_034819983.1 and WP_034819986.1 | -
Iron (II) transport via ABC system (GTP) (periplasm) | GTP [cytosol] + H2O [cytosol] + Fe2+ [periplasm] -> Fe2+ [cytosol] + GDP [cytosol] + H+ [cytosol] + Phosphate [cytosol] | several | - | WP_034819677.1 | -
Iron (III) transport via ABC system (GTP) (periplasm) | GTP [cytosol] + H2O [cytosol] + Fe3+ [periplasm] -> Fe3+ [cytosol] + GDP [cytosol] + H+ [cytosol] + Phosphate [cytosol] | several | - | WP_034819677.1 | -
Sn-glycerol-3-phosphoglycerol transport via ABC system (periplasm) | ATP [cytosol] + H2O [cytosol] + Glycerophosphoglycerol [periplasm] -> ADP [cytosol] + Glycerophosphoglycerol [cytosol] + H+ [cytosol] + Phosphate [cytosol] | several | - | - | -
Glycerol transport via channel (periplasm) | Glycerol [cytosol] <-> Glycerol [periplasm] | several | - | none (spontaneous) | -
H2O transport via diffusion (periplasm) | H2O [periplasm] <-> H2O [cytosol] | several | - | WP_084313670.1 (can also be spontaneous) | -
Hexanoate transport via proton symport, reversible (periplasm) | H+ [periplasm] + Hexanoate (n-C6:0) [periplasm] <-> H+ [cytosol] + Hexanoate (n-C6:0) [cytosol] | several | - | WP_034819231.1 | -
Phosphatidate transport via ABC system (n-C12:0, periplasm) | ATP [cytosol] + H2O [cytosol] + 1,2-didodecanoyl-sn-glycerol 3-phosphate [cytosol] -> ADP [cytosol] + H+ [cytosol] + Phosphate [cytosol] + 1,2-didodecanoyl-sn-glycerol 3-phosphate [periplasm] | several | - | WP_034819046.1 | -
Phosphatidate transport via ABC system (n-C14:0, periplasm) | ATP [cytosol] + H2O [cytosol] + 1,2-ditetradecanoyl-sn-glycerol 3-phosphate [cytosol] -> ADP [cytosol] + H+ [cytosol] + Phosphate [cytosol] + 1,2-ditetradecanoyl-sn-glycerol 3-phosphate [periplasm] | several | - | WP_034819046.1 | -
Phosphatidate transport via ABC system (n-C14:1, periplasm) | ATP [cytosol] + H2O [cytosol] + 1,2-ditetradec-7-enoyl-sn-glycerol 3-phosphate [cytosol] -> ADP [cytosol] + H+ [cytosol] + Phosphate [cytosol] + 1,2-ditetradec-7-enoyl-sn-glycerol 3-phosphate [periplasm] | several | - | WP_034819046.1 | -
Phosphatidate transport via ABC system (n-C16:1, periplasm) | ATP [cytosol] + H2O [cytosol] + 1,2-dihexadec-9-enoyl-sn-glycerol 3-phosphate [cytosol] -> ADP [cytosol] + H+ [cytosol] + Phosphate [cytosol] + 1,2-dihexadec-9-enoyl-sn-glycerol 3-phosphate [periplasm] | several | - | WP_034819046.1 | -
Phosphatidate transport via ABC system (n-C18:0, periplasm) | ATP [cytosol] + H2O [cytosol] + 1,2-dioctadecanoyl-sn-glycerol 3-phosphate [cytosol] -> ADP [cytosol] + H+ [cytosol] + Phosphate [cytosol] + 1,2-dioctadecanoyl-sn-glycerol 3-phosphate [periplasm] | several | - | WP_034819046.1 | -
Phosphatidate transport via ABC system (n-C18:1, periplasm) | ATP [cytosol] + H2O [cytosol] + 1,2-dioctadec-11-enoyl-sn-glycerol 3-phosphate [cytosol] -> ADP [cytosol] + H+ [cytosol] + Phosphate [cytosol] + 1,2-dioctadec-11-enoyl-sn-glycerol 3-phosphate [periplasm] | several | - | WP_034819046.1 | -
Phosphatidylethanolamine transport via ABC system (n-C12:0, periplasm) | ATP [cytosol] + H2O [cytosol] + Phosphatidylethanolamine (didodecanoyl, n-C12:0) [cytosol] -> ADP [cytosol] + H+ [cytosol] + Phosphate [cytosol] + Phosphatidylethanolamine (didodecanoyl, n-C12:0) [periplasm] | several | - | WP_034819046.1 | -
Phosphatidylethanolamine transport via ABC system (n-C14:0, periplasm) | ATP [cytosol] + H2O [cytosol] + Phosphatidylethanolamine (ditetradecanoyl, n-C14:0) [cytosol] -> ADP [cytosol] + H+ [cytosol] + Phosphate [cytosol] + Phosphatidylethanolamine (ditetradecanoyl, n-C14:0) [periplasm] | several | - | WP_034819046.1 | -
Phosphatidylethanolamine transport via ABC system (n-C14:1, periplasm) | ATP [cytosol] + H2O [cytosol] + Phosphatidylethanolamine (ditetradec-7-enoyl, n-C14:1) [cytosol] -> ADP [cytosol] + H+ [cytosol] + Phosphate [cytosol] + Phosphatidylethanolamine (ditetradec-7-enoyl, n-C14:1) [periplasm] | several | - | WP_034819046.1 | -
Phosphatidylethanolamine transport via ABC system (n-C16:0, periplasm) | ATP [cytosol] + H2O [cytosol] + Phosphatidylethanolamine (dihexadecanoyl, n-C16:0) [cytosol] -> ADP [cytosol] + H+ [cytosol] + Phosphate [cytosol] + Phosphatidylethanolamine (dihexadecanoyl, n-C16:0) [periplasm] | several | - | WP_034819046.1 | -
Phosphatidylethanolamine transport via ABC system (n-C16:1, periplasm) | ATP [cytosol] + H2O [cytosol] + Phosphatidylethanolamine (dihexadec-9enoyl, n-C16:1) [cytosol] -> ADP [cytosol] + H+ [cytosol] + Phosphate [cytosol] + Phosphatidylethanolamine (dihexadec-9enoyl, n-C16:1) [periplasm] | several | - | WP_034819046.1 | -
Phosphatidylethanolamine transport via ABC system (n-C18:0, periplasm) | ATP [cytosol] + H2O [cytosol] + Phosphatidylethanolamine (dioctadecanoyl, n-C18:0) [cytosol] -> ADP [cytosol] + H+ [cytosol] + Phosphate [cytosol] + Phosphatidylethanolamine (dioctadecanoyl, n-C18:0) [periplasm] | several | - | WP_034819046.1 | -
Phosphatidylethanolamine transport via ABC system (n-C18:1, periplasm) | ATP [cytosol] + H2O [cytosol] + Phosphatidylethanolamine (dioctadec-11-enoyl, n-C18:1) [cytosol] -> ADP [cytosol] + H+ [cytosol] + Phosphate [cytosol] + Phosphatidylethanolamine (dioctadec-11-enoyl, n-C18:1) [periplasm] | several | - | WP_034819046.1 | -
Phosphatidylglycerol transport via ABC system (n-C12:0, periplasm) | ATP [cytosol] + H2O [cytosol] + Phosphatidylglycerol (didodecanoyl, n-C12:0) [cytosol] -> ADP [cytosol] + H+ [cytosol] + Phosphate [cytosol] + Phosphatidylglycerol (didodecanoyl, n-C12:0) [periplasm] | several | - | WP_034819046.1 | -
Phosphatidylglycerol transport via ABC system (n-C14:0, periplasm) | ATP [cytosol] + H2O [cytosol] + Phosphatidylglycerol (ditetradecanoyl, n-C14:0) [cytosol] -> ADP [cytosol] + H+ [cytosol] + Phosphate [cytosol] + Phosphatidylglycerol (ditetradecanoyl, n-C14:0) [periplasm] | several | - | WP_034819046.1 | -
Phosphatidylglycerol transport via ABC system (n-C16:0, periplasm) | ATP [cytosol] + H2O [cytosol] + Phosphatidylglycerol (dihexadecanoyl, n-C16:0) [cytosol] -> ADP [cytosol] + H+ [cytosol] + Phosphate [cytosol] + Phosphatidylglycerol (dihexadecanoyl, n-C16:0) [periplasm] | several | - | WP_034819046.1 | -
Phosphatidylglycerol transport via ABC system (n-C18:0, periplasm) | ATP [cytosol] + H2O [cytosol] + Phosphatidylglycerol (dioctadecanoyl, n-C18:0) [cytosol] -> ADP [cytosol] + H+ [cytosol] + Phosphate [cytosol] + Phosphatidylglycerol (dioctadecanoyl, n-C18:0) [periplasm] | several | - | WP_034819046.1 | -
Phosphatidylglycerol transport via ABC system (n-C18:1, periplasm) | ATP [cytosol] + H2O [cytosol] + Phosphatidylglycerol (dioctadec-11-enoyl, n-C18:1) [cytosol] -> ADP [cytosol] + H+ [cytosol] + Phosphate [cytosol] + Phosphatidylglycerol (dioctadec-11-enoyl, n-C18:1) [periplasm] | several | - | WP_034819046.1 | -
Phosphatidylglycerophosphate transport via ABC system (n-C16:0, periplasm) | ATP [cytosol] + H2O [cytosol] + Phosphatidylglycerophosphate (dihexadecanoyl, n-C16:0) [cytosol] -> ADP [cytosol] + H+ [cytosol] + Phosphate [cytosol] + Phosphatidylglycerophosphate (dihexadecanoyl, n-C16:0) [periplasm] | several | - | WP_034819046.1 | -
Phosphatidylglycerophosphate transport via ABC system (n-C18:0, periplasm) | ATP [cytosol] + H2O [cytosol] + Phosphatidylglycerophosphate (dioctadecanoyl, n-C18:0) [cytosol] -> ADP [cytosol] + H+ [cytosol] + Phosphate [cytosol] + Phosphatidylglycerophosphate (dioctadecanoyl, n-C18:0) [periplasm] | several | - | WP_034819046.1 | -
Inorganic diphosphatase (one proton translocation) (periplasm) | H2O [cytosol] + Diphosphate [cytosol] -> 2 Phosphate [cytosol] + H+ [periplasm] | several | 3.6.1.1 | WP_034818993.1 | -
Propanal transport via channel (periplasm) | Propanal [cytosol] <-> Propanal [periplasm] | several | - | - | -
Na+/Propionate symporter (periplasm) | Sodium [periplasm] + Propionate (n-C3:0) [periplasm] -> Sodium [cytosol] + Propionate (n-C3:0) [cytosol] | several | - | WP_034819275.1 | -
Na+/Proline-L symporter (periplasm) | Sodium [periplasm] + L-Proline [periplasm] -> Sodium [cytosol] + L-Proline [cytosol] | several | - | WP_034819275.1 | -
Uracil transport in via proton symport (periplasm) | H+ [periplasm] + Uracil [periplasm] -> H+ [cytosol] + Uracil [cytosol] | several | - | WP_034821965.1 | -
Arsenate reversible transport via symport (periplasm) | H+ [periplasm] + Arsenate [periplasm] <-> Arsenate [cytosol] + H+ [cytosol] | several | - | WP_034819436.1 | -
Arsenate transporter via sodium antiport (periplasm) | Arsenate [cytosol] + Sodium [periplasm] -> Sodium [cytosol] + Arsenate [periplasm] | several | - | - | -

Genes: WP_034819231.1, WP_034818695.1, WP_034819436.1, WP_034819980.1, WP_034819983.1, WP_034819986.1, WP_034819677.1, WP_084313670.1, WP_034819046.1, WP_034818993.1, WP_034819275.1, WP_034821965.1